A KEGG organism pathway
Organism: Corynebacterium qintianiae (Prokaryotes > Bacteria > Actinomycetota > Corynebacterium)
Derived from the reference map by orthology, which does not show that the pathway is active here.

[Reaction sequence 1]
Step 1: L-Aspartate => 4-Phospho-L-aspartate. ATP + L-Aspartate <=> ADP + 4-Phospho-L-aspartate (R00480, EC 2.7.2.4). Catalysed by aspartate kinase: G7Y29_00670.
Step 2: 4-Phospho-L-aspartate => L-Aspartate 4-semialdehyde. L-Aspartate 4-semialdehyde + Orthophosphate + NADP+ <=> 4-Phospho-L-aspartate + NADPH + H+ (R02291, EC 1.2.1.11). Catalysed by aspartate-semialdehyde dehydrogenase: G7Y29_00675.
Step 3: L-Aspartate 4-semialdehyde => (2S,4S)-4-Hydroxy-2,3,4,5-tetrahydrodipicolinate. L-Aspartate 4-semialdehyde + Pyruvate <=> (2S,4S)-4-Hydroxy-2,3,4,5-tetrahydrodipicolinate + H2O (R10147, EC 4.3.3.7). Catalysed by 4-hydroxy-tetrahydrodipicolinate synthase: dapA (G7Y29_06610).
Step 4: (2S,4S)-4-Hydroxy-2,3,4,5-tetrahydrodipicolinate => 2,3,4,5-Tetrahydrodipicolinate. 2,3,4,5-Tetrahydrodipicolinate + NAD+ + H2O <=> (2S,4S)-4-Hydroxy-2,3,4,5-tetrahydrodipicolinate + NADH + H+ (R04198, EC 1.17.1.8). Catalysed by 4-hydroxy-tetrahydrodipicolinate reductase: G7Y29_06620. Alternatively: 2,3,4,5-Tetrahydrodipicolinate + NADP+ + H2O <=> (2S,4S)-4-Hydroxy-2,3,4,5-tetrahydrodipicolinate + NADPH + H+ (R04199, EC 1.17.1.8). Catalysed by 4-hydroxy-tetrahydrodipicolinate reductase: G7Y29_06620.
Step 5: 2,3,4,5-Tetrahydrodipicolinate => N-Succinyl-2-L-amino-6-oxoheptanedioate. Succinyl-CoA + 2,3,4,5-Tetrahydrodipicolinate + H2O <=> CoA + N-Succinyl-2-L-amino-6-oxoheptanedioate (R04365, EC 2.3.1.117). Catalysed by 2,3,4,5-tetrahydropyridine-2,6-dicarboxylate N-succinyltransferase: dapD (G7Y29_04020), G7Y29_04035.
Step 6: N-Succinyl-2-L-amino-6-oxoheptanedioate <=> N-Succinyl-LL-2,6-diaminoheptanedioate. N-Succinyl-LL-2,6-diaminoheptanedioate + 2-Oxoglutarate <=> N-Succinyl-2-L-amino-6-oxoheptanedioate + L-Glutamate (R04475, EC 2.6.1.17). Catalysed by acetylornithine/N-succinyldiaminopimelate aminotransferase: G7Y29_05070.
Step 7: N-Succinyl-LL-2,6-diaminoheptanedioate => LL-2,6-Diaminoheptanedioate. N-Succinyl-LL-2,6-diaminoheptanedioate + H2O <=> Succinate + LL-2,6-Diaminoheptanedioate (R02734, EC 3.5.1.18). Catalysed by succinyl-diaminopimelate desuccinylase: G7Y29_04040.
Step 8: LL-2,6-Diaminoheptanedioate <=> meso-2,6-Diaminoheptanedioate (R02735, EC 5.1.1.7). Catalysed by diaminopimelate epimerase: G7Y29_06365.
Step 9: meso-2,6-Diaminoheptanedioate => L-Lysine. meso-2,6-Diaminoheptanedioate <=> L-Lysine + CO2 (R00451, EC 4.1.1.20). Catalysed by diaminopimelate decarboxylase: lysA (G7Y29_04265).

[Further reactions]
- meso-2,6-Diaminoheptanedioate => UDP-N-acetylmuramoyl-L-alanyl-gamma-D-glutamyl-meso-2,6-diaminopimelate. ATP + UDP-N-acetylmuramoyl-L-alanyl-D-glutamate + meso-2,6-Diaminoheptanedioate <=> ADP + Orthophosphate + UDP-N-acetylmuramoyl-L-alanyl-gamma-D-glutamyl-meso-2,6-diaminopimelate (R02788, EC 6.3.2.13). Catalysed by UDP-N-acetylmuramoyl-L-alanyl-D-glutamate--2,6-diaminopimelate ligase: G7Y29_07310.
- UDP-N-acetylmuramoyl-L-alanyl-gamma-D-glutamyl-meso-2,6-diaminopimelate => UDP-N-acetylmuramoyl-L-alanyl-D-glutamyl-6-carboxy-L-lysyl-D-alanyl-D-alanine. ATP + UDP-N-acetylmuramoyl-L-alanyl-gamma-D-glutamyl-meso-2,6-diaminopimelate + D-Alanyl-D-alanine <=> ADP + Orthophosphate + UDP-N-acetylmuramoyl-L-alanyl-D-glutamyl-6-carboxy-L-lysyl-D-alanyl-D-alanine (R04617, EC 6.3.2.10). Catalysed by UDP-N-acetylmuramoyl-tripeptide--D-alanyl-D-alanine ligase: G7Y29_07305.
- L-Homoserine <=> L-Aspartate 4-semialdehyde. L-Homoserine + NAD+ <=> L-Aspartate 4-semialdehyde + NADH + H+ (R01773, EC 1.1.1.3). Catalysed by homoserine dehydrogenase: G7Y29_04270.
- L-Homoserine <=> L-Aspartate 4-semialdehyde. L-Homoserine + NADP+ <=> L-Aspartate 4-semialdehyde + NADPH + H+ (R01775, EC 1.1.1.3). Catalysed by homoserine dehydrogenase: G7Y29_04270.

The pathway described above: Lysine biosynthesis - Corynebacterium qintianiae
KEGG pathway cqn00300
Class: Metabolism > Amino acid metabolism

[Modules complete in this genome]
- Lysine biosynthesis, succinyl-DAP pathway, aspartate => lysine (M00016)
